L-aspartate biosynthesis

Organism: Musa acuminata
Source: BananaCyc enzyme list, placed on PMN pathways by enzyme name (computationally predicted pathway/genome database)

Reaction steps:
1. oxaloacetate + L-glutamate <=> L-aspartate + 2-oxoglutarate (EC 2.6.1.1; ASPAMINOTRANS-RXN)
   enzyme: aspartate transaminase, encoded by MA05_G13700, MA05_G19430, MA05_G28420, MA01_G12130, MA06_G16160, MA03_G12030, MA06_G31970, MA07_G26650, MA04_G08160

Genes (9): MA05_G13700, MA05_G19430, MA05_G28420, MA01_G12130, MA06_G16160, MA03_G12030, MA06_G31970, MA07_G26650, MA04_G08160

Identifier: ASPARTATESYN-PWY
Synonyms: L-aspartate biosynthesis and degradation
Pathway class: L-aspartate Biosynthesis
Part of: superpathway of L-threonine biosynthesis; superpathway of L-isoleucine biosynthesis I
Linked pathways: L-aspartate -> L-homoserine biosynthesis -> NAD de novo biosynthesis I (from aspartate) -> Amino Acid Biosynthesis -> phosphopantothenate biosynthesis I; oxaloacetate -> TCA cycle I (prokaryotic)
Evidence in the reference record: experimental

Summary (from the reference record of this pathway):
In addition to be a building block for protein synthesis, aspartate, along with glutamate, glutamine, and asparagine are used to transport nitrogen through out the plant, and they represent 70% total free amino acids in Arabidopsis. Nitrogen is first assimilated from the soil into glutamine and glutamate via glutamine synthetase and glutamate synthase, and later into aspartate and asparagine via aspartate aminotransferase and asparagine synthetase. There are six genes in Arabidopsis that encode aspartate aminotransferase, two for the cytosolic isoform (ASP2 and ASP4), two (ASP5 and AtAAT) for the chloroplast, one (ASP1) for mitochondrial, and one (ASP3) for peroxisomal. ASP2 encodes the major cytosolic isoform. It is responsible for synthesizing the bulk of aspartate in the light, which supplies the precursor for asparagine synthesis in the dark[PMID 12068109]. The chloroplast, mitochondrial and peroxisomal isoforms, along with malate dehydrogenase, are predicted to be involved in shuttling reducing powers (NADH) between subcellular compartments via the malate-aspartate shuttle[PMID 16623902].
